# Sphingolipid metabolism - Nissabacter sp. SGAir0207
KEGG pathway nig00600
Organism: Nissabacter sp. SGAir0207 (Prokaryotes > Bacteria > Enterobacteria > Nissabacter)
Genes are placed on KEGG's reference pathway by orthology. The organism may not use every step.
Class: Metabolism > Lipid metabolism

[Reactions]
Digalactosylceramide => Galactosylceramide. Digalactosylceramide + H2O <=> Galactosylceramide + D-Galactose (R04019, EC 3.2.1.22). Catalysed by alpha-galactosidase: C1N62_00100.
Lactosylceramide => Glucosylceramide. Lactosylceramide + H2O <=> Glucosylceramide + D-Galactose (R03355, EC 3.2.1.23). Catalysed by beta-galactosidase: lacZ (C1N62_05655).
Gangliotriaosylceramide-II3 sulfate => Lactosylceramide sulfate. Gangliotriaosylceramide-II3 sulfate + H2O <=> Lactosylceramide sulfate + N-Acetyl-D-galactosamine (R12963, EC 3.2.1.52). Catalysed by hexosaminidase: C1N62_12030, C1N62_02220.
Globoside => alpha-D-Galactosyl-(1->4)-beta-D-galactosyl-(1->4)-beta-D-glucosyl-(1<->1)-ceramide. alpha-D-Galactosyl-(1->4)-beta-D-galactosyl-(1->4)-beta-D-glucosyl-(1<->1)-ceramide + N-Acetyl-D-galactosamine <=> Globoside + H2O (R04184, EC 3.2.1.52). Catalysed by hexosaminidase: C1N62_12030, C1N62_02220.
alpha-D-Galactosyl-(1->4)-beta-D-galactosyl-(1->4)-beta-D-glucosyl-(1<->1)-ceramide => Lactosylceramide. alpha-D-Galactosyl-(1->4)-beta-D-galactosyl-(1->4)-beta-D-glucosyl-(1<->1)-ceramide + H2O <=> D-Galactose + Lactosylceramide (R03618, EC 3.2.1.22). Catalysed by alpha-galactosidase: C1N62_00100.
N-Acetyl-D-galactosaminyl-(N-acetylneuraminyl)-D-galactosyl-D-glucosylceramide => GM3. N-Acetyl-D-galactosaminyl-(N-acetylneuraminyl)-D-galactosyl-D-glucosylceramide + H2O <=> GM3 + N-Acetyl-D-galactosamine (R04586, EC 3.2.1.52). Catalysed by hexosaminidase: C1N62_12030, C1N62_02220.
GA2 => Lactosylceramide. GA2 + H2O <=> Lactosylceramide + N-Acetyl-D-galactosamine (R03492, EC 3.2.1.52). Catalysed by hexosaminidase: C1N62_12030, C1N62_02220.
